Organism: Marinomonas profundi. Proteins placed by automatic annotation (unreviewed entries).

Sub-pathway: dimethylallyl diphosphate from (2E)-4-hydroxy-3-methylbutenyl diphosphate
Step 1 of 1: 4-hydroxy-3-methylbut-2-enyl diphosphate reductase (EC 1.17.7.4). Genes: ispH (HGG82_13965, A0A847REL5)
  dimethylallyl diphosphate + 2 oxidized [2Fe-2S]-[ferredoxin] + H2O = (2E)-4-hydroxy-3-methylbut-2-enyl diphosphate + 2 reduced [2Fe-2S]-[ferredoxin] + 2 H(+) [RHEA:24825]
  isopentenyl diphosphate + 2 oxidized [2Fe-2S]-[ferredoxin] + H2O = (2E)-4-hydroxy-3-methylbut-2-enyl diphosphate + 2 reduced [2Fe-2S]-[ferredoxin] + 2 H(+) [RHEA:24488]

Pathway: dimethylallyl diphosphate biosynthesis (isoprenoid biosynthesis) in Marinomonas profundi.
